Penicillin and cephalosporin biosynthesis - Oceanobacillus zhaokaii
KEGG pathway ocn00311
Organism: Oceanobacillus zhaokaii (Prokaryotes > Bacteria > Bacilli > Oceanobacillus)
Genes are placed on KEGG's reference pathway by orthology. The organism may not use every step.
Class: Metabolism > Biosynthesis of other secondary metabolites

Penicillins (Penams) and cephalosporins (cephems) are beta-lactam antibiotics containing 6-aminopenicillanate (6-APA) and 7-aminocephalosporanate (7-ACA) nuclei, respectively. 6-APA and 7-ACA are key intermediates for a variety of semisynthetic penicillin and cephalosporin derivatives. Penicillins are produced only by fungi, while cephalosporins (including cephamycins) are produced by fungi and bacteria. Both antibiotics are synthesized from L-2-aminoadipate, L-cysteine and L-valine through a common pathway. It starts with the condensation of these three amino acids by the non-ribosomal peptide synthetase to form the tripeptide delta-(L-2-aminoadipyl)-L-cysteinyl-D-valine (ACV). The linear ACV tripeptide is then converted to bicyclic isopenicillin N by isopenicillin N synthase, in which the beta-lactam ring is formed. Isopenicillin N is the branch point of penicillin and cephalosporin pathways.

## Reactions
* Cephalosporin C => Deacetylcephalosporin C. Cephalosporin C + H2O <=> Deacetylcephalosporin C + Acetate (R03062, EC 3.1.1.41). Catalysed by cephalosporin-C deacetylase: CUC15_17105.
* Penicillin => Penicilloic acid. Penicillin + H2O <=> Penicilloic acid (R06363, EC 3.5.2.6). Catalysed by beta-lactamase class A: CUC15_19200.
